D-gluconate degradation in Poecilia mexicana

Class: Carbohydrate acid metabolism. Proteins placed by automatic annotation (unreviewed entries).

Member: gluconokinase (EC 2.7.1.12). Genes: ENSPMEG00000006615.1 (A0A3B3WRH4)
  D-gluconate + ATP = 6-phospho-D-gluconate + ADP + H(+) [RHEA:19433]
